# Terpenoid backbone biosynthesis - Archaeoglobus profundus
KEGG pathway apo00900
Organism: Archaeoglobus profundus (Prokaryotes > Archaea > Methanobacteriota > Archaeoglobus)
Projected from a reference pathway through KEGG orthologs, so not all of it need apply to this organism.
Class: Metabolism > Metabolism of terpenoids and polyketides

Terpenoids, also known as isoprenoids, are a large class of natural products consisting of isoprene (C5) units. There are two biosynthetic pathways, the mevalonate pathway and the non-mevalonate pathway or the MEP/DOXP pathway, for the terpenoid building blocks: isopentenyl diphosphate (IPP) and dimethylallyl diphosphate (DMAPP). The action of prenyltransferases then generates higher-order building blocks: geranyl diphosphate (GPP), farsenyl diphosphate (FPP), and geranylgeranyl diphosphate (GGPP), which are the precursors of monoterpenoids (C10), sesquiterpenoids (C15), and diterpenoids (C20), respectively. Condensation of these building blocks gives rise to the precursors of sterols (C30) and carotenoids (C40). The MEP/DOXP pathway is absent in higher animals and fungi, but in green plants the MEP/DOXP and mevalonate pathways co-exist in separate cellular compartments. The MEP/DOXP pathway, operating in the plastids, is responsible for the formation of essential oil monoterpenes and linalyl acetate, some sesquiterpenes, diterpenes, and carotenoids and phytol. The mevalonate pathway, operating in the cytosol, gives rise to triterpenes, sterols, and most sesquiterpenes.

## C5 isoprenoid biosynthesis, mevalonate pathway, archaea (module M00849, complete in this genome)
Step 1: Acetyl-CoA <=> Acetoacetyl-CoA. 2 Acetyl-CoA <=> CoA + Acetoacetyl-CoA (R00238, EC 2.3.1.9). Catalysed by acetyl-CoA C-acetyltransferase: Arcpr_0145, Arcpr_1086.
Step 2: Acetoacetyl-CoA + Acetyl-CoA => (S)-3-Hydroxy-3-methylglutaryl-CoA. (S)-3-Hydroxy-3-methylglutaryl-CoA + CoA <=> Acetyl-CoA + H2O + Acetoacetyl-CoA (R01978, EC 2.3.3.10). Catalysed by hydroxymethylglutaryl-CoA synthase: Arcpr_0144.
Step 3: (S)-3-Hydroxy-3-methylglutaryl-CoA <=> (R)-Mevalonate. (R)-Mevalonate + CoA + 2 NAD+ <=> (S)-3-Hydroxy-3-methylglutaryl-CoA + 2 NADH + 2 H+ (R02081, EC 1.1.1.88). Catalysed by hydroxymethylglutaryl-CoA reductase: Arcpr_1276.
Step 4: (R)-Mevalonate => (R)-5-Phosphomevalonate. ATP + (R)-Mevalonate <=> ADP + (R)-5-Phosphomevalonate (R02245, EC 2.7.1.36). Catalysed by mevalonate kinase: Arcpr_0999.
Step 5: (R)-5-Phosphomevalonate => trans-Anhydromevalonate 5-phosphate. (R)-5-Phosphomevalonate <=> trans-Anhydromevalonate 5-phosphate + H2O (R12894, EC 4.2.1.182). Catalysed by phosphomecalonate degydratase small subunit: Arcpr_0690; phosphomecalonate degydratase large subunit: Arcpr_1395.
Step 6: trans-Anhydromevalonate 5-phosphate => Isopentenyl phosphate. trans-Anhydromevalonate 5-phosphate <=> Isopentenyl phosphate + CO2 (R12895, EC 4.1.1.126). Catalysed by flavin prenyltransferase: Arcpr_1416; anhydromevalonate phosphate decarboxylase: Arcpr_1653.
Step 7: From the product of step 3: (R)-Mevalonate => (R)-Mevalonate 3-phosphate. Reaction R10779. No gene is listed for this step.
Step 8: (R)-Mevalonate 3-phosphate => (R)-Mevalonate 3,5-bisphosphate. Reaction R10780. No gene is listed for this step.
Step 9: (R)-Mevalonate 3,5-bisphosphate => Isopentenyl phosphate. Reaction R10781. No gene is listed for this step.
Step 10: Isopentenyl phosphate => Isopentenyl diphosphate. ATP + Isopentenyl phosphate <=> ADP + Isopentenyl diphosphate (R10093, EC 2.7.4.26). Catalysed by isopentenyl phosphate kinase: Arcpr_1564.
Step 11: Isopentenyl diphosphate <=> Dimethylallyl diphosphate (R01123, EC 5.3.3.2). Catalysed by isopentenyl-diphosphate Delta-isomerase: Arcpr_1563.

## C10-C20 isoprenoid biosynthesis, bacteria (module M00364, complete in this genome)
Step 1: Dimethylallyl diphosphate + Isopentenyl diphosphate => Geranyl diphosphate. Dimethylallyl diphosphate + Isopentenyl diphosphate <=> Diphosphate + Geranyl diphosphate (R01658, EC 2.5.1.1). Catalysed by geranylgeranyl diphosphate synthase, type I: Arcpr_1562.
Step 2: Geranyl diphosphate + Isopentenyl diphosphate => trans,trans-Farnesyl diphosphate. Geranyl diphosphate + Isopentenyl diphosphate <=> Diphosphate + trans,trans-Farnesyl diphosphate (R02003, EC 2.5.1.10). Catalysed by geranylgeranyl diphosphate synthase, type I: Arcpr_1562.
Step 3: trans,trans-Farnesyl diphosphate + Isopentenyl diphosphate => Geranylgeranyl diphosphate. trans,trans-Farnesyl diphosphate + Isopentenyl diphosphate <=> Diphosphate + Geranylgeranyl diphosphate (R02061, EC 2.5.1.29). Catalysed by geranylgeranyl diphosphate synthase, type I: Arcpr_1562.

## Further reactions
- trans,trans-Farnesyl diphosphate => di-trans,poly-cis-Undecaprenyl diphosphate. trans,trans-Farnesyl diphosphate + 8 Isopentenyl diphosphate <=> di-trans,poly-cis-Undecaprenyl diphosphate + 8 Diphosphate (R06447, EC 2.5.1.31). Catalysed by undecaprenyl diphosphate synthase: Arcpr_0260.
- trans,trans-Farnesyl diphosphate => all-trans-Octaprenyl diphosphate. trans,trans-Farnesyl diphosphate + 5 Isopentenyl diphosphate <=> all-trans-Octaprenyl diphosphate + 5 Diphosphate (R09248, EC 2.5.1.90). Catalysed by octaprenyl-diphosphate synthase: Arcpr_1457.
- Geranylgeranyl diphosphate => tritrans,heptacis-Undecaprenyl diphosphate. Geranylgeranyl diphosphate + 7 Isopentenyl diphosphate <=> 7 Diphosphate + tritrans,heptacis-Undecaprenyl diphosphate (R09730, EC 2.5.1.89). Catalysed by tritrans,polycis-undecaprenyl-diphosphate synthase [geranylgeranyl-diphosphate specific]: Arcpr_0491.

## Modules complete in this genome
- C10-C20 isoprenoid biosynthesis, bacteria (M00364)
- C10-C20 isoprenoid biosynthesis, archaea (M00365)
- C5 isoprenoid biosynthesis, mevalonate pathway, archaea (M00849)
